Organism: Micromonas commoda
Source: MapMan bin assignment (PLAZA 5.0)

Genes assigned to this bin (1):
- MCO05G721

MapMan bin: Protein translocation > nucleus > nucleocytoplasmic transport > cargo receptor activities > export karyopherin (XPO1)
Identifier: 23.5.1.2.9
Parent bin: Protein translocation > nucleus > nucleocytoplasmic transport > cargo receptor activities
